Protein sumoylation in Wallemia mellicola CBS 633.66

Class: Protein modification. Proteins placed by automatic annotation (unreviewed entries).

Other members. Genes: WALSEDRAFT_39869 (I4Y917), WALSEDRAFT_27004 (I4YHP6), WALSEDRAFT_66750 (I4YIQ5)
